Organism: Zostera marina
Source: MapMan bin assignment (PLAZA 5.0)

Genes assigned to this bin (1):
- Zosma06g03360

MapMan bin: RNA processing > RNA 3'-end processing > mRNA polyadenylation > Cleavage and Polyadenylation Specificity Factor (CPSF) complex > component CPSF160/Yhh1
Identifier: 16.3.1.2.1
Parent bin: RNA processing > RNA 3'-end processing > mRNA polyadenylation > Cleavage and Polyadenylation Specificity Factor (CPSF) complex
